# Non-homologous end-joining - Mauremys reevesii (Reeves's turtle)
KEGG pathway mrv03450
Organism: Mauremys reevesii (Reeves's turtle) (Eukaryotes > Animals > Reptiles > Testudines)
Genes are placed on KEGG's reference pathway by orthology. The organism may not use every step.
Class: Genetic Information Processing > Replication and repair

Genes
- DNTT (120369534): DNA nucleotidylexotransferase [K00977; EC 2.7.7.31]
- POLL (120409339): DNA polymerase lambda [K03512; EC 2.7.7.7, 4.2.99.-]
- POLM (120398120): DNA polymerase mu [K03513; EC 2.7.7.7]
- LOC120396466 (120396466): flap endonuclease 1-like [K04799; EC 3.1.-.-]
- FEN1 (120405219): flap endonuclease 1 [K04799; EC 3.1.-.-]
- PRKDC (120399262): DNA-dependent protein kinase catalytic subunit isoform X1 [K06642; EC 2.7.11.1]
- LIG4 (120398567): DNA ligase 4 [K10777; EC 6.5.1.1]
- MRE11 (120408136): double-strand break repair protein MRE11 [K10865]
- RAD50 (120370404): DNA repair protein RAD50 [K10866; EC 3.6.-.-]
- XRCC6 (120373247): X-ray repair cross-complementing protein 6 isoform X1 [K10884]
- XRCC5 (120374836): ATP-dependent DNA helicase 2 subunit 2 [K10885]
- XRCC4 (120407763): DNA-repair protein XRCC4 [K10886]
- DCLRE1C (120395166): DNA cross-link repair 1C protein [K10887; EC 3.1.-.-]
- NHEJ1 (120374259): non-homologous end-joining factor 1 [K10980]
